Pyruvate oxidation in Dietzia timorensis ID05-A0528

Genome GCF_001659785.1 (Actinomycetota); 5 of 10 orthologous groups present.

- AceF, Pyruvate/2-oxoglutarate dehydrogenase complex, dihydrolipoamide acyltransferase (E2) component (COG0508; EC 2.3.1.12): BJL86_RS06610 (WP_067473264.1, 596 aa), BJL86_RS10040 (WP_075844946.1, 1254 aa)
- PorA, Pyruvate:ferredoxin oxidoreductase or related 2-oxoacid:ferredoxin oxidoreductase, alpha subunit (COG0674; EC 1.2.7.1): BJL86_RS02865 (WP_067478659.1, 667 aa)
- PorB, Pyruvate:ferredoxin oxidoreductase or related 2-oxoacid:ferredoxin oxidoreductase, beta subunit (COG1013; EC 1.2.7.1): BJL86_RS02860 (WP_067478656.1, 355 aa)
- PorG, Pyruvate:ferredoxin oxidoreductase or related 2-oxoacid:ferredoxin oxidoreductase, gamma subunit (COG1014; EC 1.2.7.1): BJL86_RS02865 (WP_067478659.1, 667 aa), BJL86_RS11455 (WP_067472544.1, 1188 aa)
- AceE, Pyruvate dehydrogenase complex, dehydrogenase (E1) component (COG2609; EC 1.2.4.1): BJL86_RS06390 (WP_067477116.1, 940 aa)
Not found in this genome: AcoB (COG0022), AcoA (COG1071), PorD (COG1144), PflD (COG1882), PDC1 (COG3961)
